# Teichoic acid biosynthesis - Shinella sumterensis
KEGG pathway ssum00552
Organism: Shinella sumterensis (Prokaryotes > Bacteria > Alphaproteobacteria > Shinella)
The steps and any description are KEGG's general ones. This genome's genes are matched to them by orthology.
Class: Metabolism > Glycan biosynthesis and metabolism

[Reactions]
di-trans,poly-cis-Undecaprenyl diphosphate => di-trans,poly-cis-Undecaprenyl phosphate. di-trans,poly-cis-Undecaprenyl diphosphate + H2O <=> di-trans,poly-cis-Undecaprenyl phosphate + Orthophosphate (R05627, EC 3.6.1.27). Catalysed by undecaprenyl-diphosphatase: Q9314_09540.
UDP-N-acetyl-D-glucosamine + di-trans,poly-cis-Undecaprenyl phosphate => N-Acetyl-alpha-D-glucosaminyl-diphospho-ditrans,octacis-undecaprenol. UDP-N-acetyl-D-glucosamine + di-trans,poly-cis-Undecaprenyl phosphate <=> N-Acetyl-alpha-D-glucosaminyl-diphospho-ditrans,octacis-undecaprenol + UMP (R12859, EC 2.7.8.33). Catalysed by UDP-GlcNAc:undecaprenyl-phosphate/decaprenyl-phosphate GlcNAc-1-phosphate transferase: Q9314_21315.
N-Acetyl-alpha-D-glucosaminyl-diphospho-ditrans,octacis-undecaprenol + UDP-N-acetyl-D-mannosamine => N-Acetyl-beta-D-mannosaminyl-(1->4)-N-acetyl-alpha-D-glucosaminyl-diphospho-ditrans,octacis-undecaprenol. UDP-N-acetyl-D-mannosamine + N-Acetyl-alpha-D-glucosaminyl-diphospho-ditrans,octacis-undecaprenol <=> N-Acetyl-beta-D-mannosaminyl-(1->4)-N-acetyl-alpha-D-glucosaminyl-diphospho-ditrans,octacis-undecaprenol + UDP (R06129, EC 2.4.1.187). Catalysed by N-acetylglucosaminyldiphosphoundecaprenol N-acetyl-beta-D-mannosaminyltransferase: Q9314_15365.
